One subsystem of Gut microbiome atlas model msp_1207, a genome-scale metabolic model of unclassified Bacteroides (metagenomic species pangenome msp_1207): 12 reactions.
The model file names no subsystems; reactions are grouped by the subsystem or pathway that their identifiers have in BiGG, VMH, KEGG or MetaCyc, so a group may be only a fragment of its pathway.

reaction | equation | compartment | EC | gene rule | PMID
N6-Acetyl-LL-2,6-diaminoheptanedioate amidohydrolase | H2O + N-acetyl-LL-2,6-diaminopimelate → Acetate + LL-2,6-Diaminopimelate | cytosol | 3.5.1.47 | - | -
N-Succinyl-LL-2,6-diaminoheptanedioate amidohydrolase | H2O + N-Succinyl-L-2,6-diaminopimelate ⇌ Succinate + LL-2,6-Diaminopimelate | cytosol | 3.5.1.18 | - | -
LL-2,6-Diaminoheptanedioate 2-epimerase | LL-2,6-Diaminopimelate ⇌ meso-2,6-Diaminopimelate | cytosol | 5.1.1.7 | - | -
meso-2,6-Diaminoheptanedioate carboxy-lyase | H+ + meso-2,6-Diaminopimelate → CO2 + L-Lysine | cytosol | 4.1.1.20 | - | -
N6-(L-1,3-Dicarboxypropyl)-L-lysine:NAD+ oxidoreductase | NADH + 2-Oxoglutarate + L-Lysine + H+ → H2O + NAD + Saccharopine | cytosol | 1.5.1.7 | - | -
UDP-N-acetylmuramoyl-L-alanyl-D-glutamate:meso-2,6- | ATP + meso-2,6-Diaminopimelate + UDP-N-acetylmuramoyl-L-alanyl-D-glutamate → ADP + Phosphate + H+ + UDP-N-acetylmuramoyl-L-alanyl-D-gamma-glutamyl-meso-2-6-diaminopimelate | cytosol | 6.3.2.13 | - | -
UDP-N-acetylmuramoyl-L-alanyl-D-glutamyl-meso-2,6- | ATP + Ala-Ala + UDP-N-acetylmuramoyl-L-alanyl-D-gamma-glutamyl-meso-2-6-diaminopimelate → ADP + Phosphate + H+ + UDP-N-acetylmuramoyl-L-alanyl-D-glutamyl-6-carboxy-L-lysyl-D-alanyl- D-alanine | cytosol | 6.3.2.10, 6.3.2.15 | - | -
LL-2,6-diaminoheptanedioate:2-oxoglutarate aminotransferase | 2-Oxoglutarate + LL-2,6-Diaminopimelate → H2O + L-Glutamate + H+ + tetrahydrodipicolinate | cytosol | 2.6.1.83 | - | -
Acetyl-L,L-diaminopimelate aminotransferase | 2-Oxoglutarate + N-acetyl-LL-2,6-diaminopimelate ⇌ L-Glutamate + L-2-Acetamido-6-oxopimelate | cytosol | 2.6.1.- | - | -
N-Succinyl-L-2,6-diaminoheptanedioate:2-ocoglytarate | 2-Oxoglutarate + N-Succinyl-L-2,6-diaminopimelate ⇌ L-Glutamate + N-Succinyl-L-2-amino-6-oxopimelate | cytosol | 2.6.1.17 | - | -
Acetyl-CoA:L-2,3,4,5-tetrahydrodipicolinate N2-acetyltransferase | H2O + Acetyl-CoA + tetrahydrodipicolinate ⇌ CoA + L-2-Acetamido-6-oxopimelate | cytosol | 2.3.1.89 | - | -
2,3,4,5-Tetrahydrodipicolinate:NADP+ oxidoreductase | NADP + tetrahydrodipicolinate ⇌ NADPH + H+ + Dihydrodipicolinate | cytosol | 1.3.1.26 | - | -

Subsystem: Lysine biosynthesis